Peptidoglycan recycling in Trinickia symbiotica

Class: Cell wall biogenesis. Proteins placed by automatic annotation (unreviewed entries).

Member: anhydro-N-acetylmuramic acid kinase (EC 2.7.1.170). Genes: anmK (C0Z20_22770, A0A2N7WZ55)
  1,6-anhydro-N-acetyl-beta-muramate + ATP + H2O = N-acetyl-D-muramate 6-phosphate + ADP + H(+) [RHEA:24952]
Member: UDP-N-acetylmuramate L-alanyl-gamma-D-glutamyl-meso-2,6-diaminoheptanedioate ligase (EC 6.3.2.45). Genes: mpl (C0Z20_23105, A0A2N7WYL1)
  UDP-N-acetyl-alpha-D-muramate + L-alanyl-gamma-D-glutamyl-meso-2,6-diaminopimelate + ATP = UDP-N-acetyl-alpha-D-muramoyl-L-alanyl-gamma-D-glutamyl-meso-2,6-diaminopimelate + ADP + phosphate + H(+) [RHEA:29563]
Other members. Genes: nagZ (C0Z20_17235, A0A2N7X1Z9)
